Taurine and hypotaurine metabolism - Dysosmobacter welbionis
KEGG pathway obj00430
Organism: Dysosmobacter welbionis (Prokaryotes > Bacteria > Clostridia > Dysosmobacter)
Derived from the reference map by orthology, which does not show that the pathway is active here.
Class: Metabolism > Metabolism of other amino acids

Phosphate acetyltransferase-acetate kinase pathway, acetyl-CoA => acetate (module M00579, complete in this genome)
Step 1: Acetyl-CoA <=> Acetyl phosphate. Acetyl-CoA + Orthophosphate <=> CoA + Acetyl phosphate (R00230, EC 2.3.1.8). Catalysed by phosphate acetyltransferase: pta (EIO64_09670).
Step 2: Acetyl phosphate <=> Acetate. ATP + Acetate <=> ADP + Acetyl phosphate (R00315, EC 2.7.2.1). Catalysed by acetate kinase: EIO64_01625.

Modules complete in this genome
* Phosphate acetyltransferase-acetate kinase pathway, acetyl-CoA => acetate (M00579)
